Organism: Arabidopsis thaliana
Source: MapMan bin assignment (MapMan store resource 532)

Genes assigned to this bin (2):
- ACC1 (acetyl-CoA carboxylase 1)
- ACC2 (acetyl-CoA carboxylase 2)

MapMan bin: Secondary metabolism > phenolics > flavonoid biosynthesis > polyketide/acetate pathway > acetyl-CoA carboxylase (ACC)
Identifier: 9.2.2.1.4
Parent bin: Secondary metabolism > phenolics > flavonoid biosynthesis > polyketide/acetate pathway
